A KEGG organism pathway
Organism: eko
Derived from the reference map by orthology, which does not show that the pathway is active here.

Reactions:
- L-Arginine <=> D-Arginine (R00567, EC 5.1.1.10). Catalysed by amino-acid racemase: EKO11_0900.
- L-Alanine <=> D-Alanine (R00401, EC 5.1.1.1). Catalysed by alanine racemase: EKO11_2666, EKO11_4268.
- D-Alanine => D-Alanyl-D-alanine. ATP + 2 D-Alanine <=> ADP + Orthophosphate + D-Alanyl-D-alanine (R01150, EC 6.3.2.4). Catalysed by D-alanine-D-alanine ligase: EKO11_3822, EKO11_3467.
- L-Glutamine <=> D-Glutamine (R00579, EC 5.1.1.10). Catalysed by amino-acid racemase: EKO11_0900.
- D-Glutamine => D-Glutamate. D-Glutamine + H2O <=> D-Glutamate + Ammonia (R01579, EC 3.5.1.2). Catalysed by glutaminase: EKO11_2292, EKO11_3362.
- D-Glutamate => UDP-N-acetylmuramoyl-L-alanyl-D-glutamate. ATP + UDP-N-acetylmuramoyl-L-alanine + D-Glutamate <=> ADP + Orthophosphate + UDP-N-acetylmuramoyl-L-alanyl-D-glutamate (R02783, EC 6.3.2.9). Catalysed by UDP-N-acetylmuramoylalanine--D-glutamate ligase: EKO11_3826.
- N-Acetyl-D-glutamate <=> N-Acetyl-L-glutamate (R13097, EC 5.1.1.25). Catalysed by L-Ala-D/L-Glu epimerase / N-acetyl-D-glutamate racemase: EKO11_2525.
- L-Glutamate <=> D-Glutamate (R00260, EC 5.1.1.3). Catalysed by glutamate racemase: EKO11_4345.
- L-Serine <=> D-Serine (R00589, EC 5.1.1.10). Catalysed by amino-acid racemase: EKO11_0900.
- D-Serine <=> Pyruvate. D-Serine <=> Pyruvate + Ammonia (R00221, EC 4.3.1.18). Catalysed by D-serine dehydratase: EKO11_1352.
- L-Ornithine <=> D-Ornithine (R00672, EC 5.1.1.10). Catalysed by amino-acid racemase: EKO11_0900.
- D-Phenylalanine => Phenylpyruvate. D-Phenylalanine + H2O + Quinone <=> Phenylpyruvate + Ammonia + Hydroquinone (R01374, EC 1.4.5.1). Catalysed by D-amino-acid dehydrogenase: EKO11_2667.
- L-Cysteine <=> D-Cysteine (R00903, EC 5.1.1.10). Catalysed by amino-acid racemase: EKO11_0900.
- D-Cysteine => Pyruvate. D-Cysteine + H2O <=> Hydrogen sulfide + Ammonia + Pyruvate (R01874, EC 4.4.1.15). Catalysed by D-cysteine desulfhydrase: EKO11_1855.
- LL-2,6-Diaminoheptanedioate <=> meso-2,6-Diaminoheptanedioate (R02735, EC 5.1.1.7). Catalysed by diaminopimelate epimerase: EKO11_4549.
- meso-2,6-Diaminoheptanedioate => L-Lysine. meso-2,6-Diaminoheptanedioate <=> L-Lysine + CO2 (R00451, EC 4.1.1.20). Catalysed by diaminopimelate decarboxylase: EKO11_0902.
- L-Lysine <=> D-Lysine (R00460, EC 5.1.1.10). Catalysed by amino-acid racemase: EKO11_0900.

This pathway is D-Amino acid metabolism - eko.
KEGG pathway eko00470
Class: Metabolism > Metabolism of other amino acids
